Isoleucine Biosynthesis (SMP0399244)

Organism: Campylobacter hyointestinalis subsp. hyointestinalis LMG 9260
Category: Metabolite Pathway / Metabolic
Propagated by homology from SMP0000838

Summary
Isoleucine biosynthesis begins with L-threonine from the threonine biosynthesis pathway. L-threonine interacts with threonine dehydratase biosynthetic releasing water, a hydrogen ion and (2Z)-2-aminobut-2-enoate. The latter is isomerized into a 2-iminobutanoate which interacts with water and a hydrogen ion spontaneously, resulting in the release of ammonium and 2-ketobutyric acid. 2-ketobutyric acid reacts with pyruvic acid and hydrogen ions through an acetohydroxybutanoate synthase / acetolactate synthase 2 resulting in carbon dioxide and (S)-2-Aceto-2-hydroxybutanoic acid. (S)-2-Aceto-2-hydroxybutanoic acid is reduced by an NADPH driven acetohydroxy acid isomeroreductase releasing NADP and acetohydroxy acid isomeroreductase. The latter compound is dehydrated by a dihydroxy acid dehydratase resulting in 3-methyl-2-oxovaleric acid. This compound reacts in a reversible reaction with L-glutamic acid through a Branched-chain-amino-acid aminotransferase resulting in oxoglutaric acid and L-isoleucine. L-isoleucine can also be transported into the cytoplasm through two different methods: a branched chain amino acid ABC transporter or a branched chain amino acid transporter BrnQy.

Reactions among these elements
1.  (2Z)-2-aminobut-2-enoate => 2-iminobutanoate
2. 2-iminobutanoate + Water + Hydrogen Ion => Ammonium + 2-Ketobutyric acid
3. 3-Methyl-2-oxovaleric acid <=> 2-Keto-3-methyl-valerate

Compounds and other labels in the diagram
 (2Z)-2-aminobut-2-enoate; (R) 2,3-Dihydroxy-3-methylvalerate; (S)-2-Aceto-2-hydroxybutanoic acid; 2-iminobutanoate; 2-Keto-3-methyl-valerate; 2-Ketobutyric acid; 3-Methyl-2-oxovaleric acid; Ammonium; L-Glutamic acid; L-Isoleucine; L-Threonine; NADP; NADPH; Oxoglutaric acid; Pyruvic acid